A KEGG organism pathway
Organism: Ornithinimicrobium faecis (Prokaryotes > Bacteria > Actinomycetota > Ornithinimicrobium)
The steps and any description are KEGG's general ones. This genome's genes are matched to them by orthology.

[Reactions]
* L-Tyrosine <=> 3-(4-Hydroxyphenyl)pyruvate. L-Tyrosine + 2-Oxoglutarate <=> 3-(4-Hydroxyphenyl)pyruvate + L-Glutamate (R00734, EC 2.6.1.1, 2.6.1.9). Catalysed by aspartate aminotransferase: NF556_04345, NF556_06635; histidinol-phosphate aminotransferase: hisC (NF556_01390), hisC (NF556_10415).
* Prephenate => 3-(4-Hydroxyphenyl)pyruvate. Prephenate + NAD+ <=> 3-(4-Hydroxyphenyl)pyruvate + CO2 + NADH + H+ (R01728, EC 1.3.1.12). Catalysed by prephenate dehydrogenase: NF556_15635; chorismate mutase / prephenate dehydrogenase: tyrA (NF556_15505).

The pathway described above: Novobiocin biosynthesis - Ornithinimicrobium faecis
KEGG pathway ofa00401
Class: Metabolism > Biosynthesis of other secondary metabolites
